L-histidine biosynthesis in Pseudooceanicola algae

Class: Amino-acid biosynthesis. Proteins placed by automatic annotation (unreviewed entries).

Sub-pathway: L-histidine from 5-phospho-alpha-D-ribose 1-diphosphate
Step 1 of 9: ATP phosphoribosyltransferase (EC 2.4.2.17). Genes: hisG (PSAL_018640, A0A418SJN8)
  1-(5-phospho-beta-D-ribosyl)-ATP + diphosphate = 5-phospho-alpha-D-ribose 1-diphosphate + ATP [RHEA:18473]
Step 2 of 9: phosphoribosyl-ATP diphosphatase (EC 3.6.1.31). Genes: hisE (PSAL_012740, A0A418SCB0)
  1-(5-phospho-beta-D-ribosyl)-ATP + H2O = 1-(5-phospho-beta-D-ribosyl)-5'-AMP + diphosphate + H(+) [RHEA:22828]
Step 3 of 9: phosphoribosyl-AMP cyclohydrolase (EC 3.5.4.19); phosphoribosyl-ATP diphosphatase (EC 3.6.1.31). Genes: hisI (PSAL_007420, A0A418SDU1)
  1-(5-phospho-beta-D-ribosyl)-5'-AMP + H2O = 1-(5-phospho-beta-D-ribosyl)-5-[(5-phospho-beta-D-ribosylamino)methylideneamino]imidazole-4-carboxamide [RHEA:20049]
  1-(5-phospho-beta-D-ribosyl)-ATP + H2O = 1-(5-phospho-beta-D-ribosyl)-5'-AMP + diphosphate + H(+) [RHEA:22828]
Step 4 of 9: 1-(5-phosphoribosyl)-5-[(5-phosphoribosylamino)methylideneamino]imidazole-4-carboxamide isomerase (EC 5.3.1.16). Genes: hisA (PSAL_012710, A0A418SCD9)
  1-(5-phospho-beta-D-ribosyl)-5-[(5-phospho-beta-D-ribosylamino)methylideneamino]imidazole-4-carboxamide = 5-[(5-phospho-1-deoxy-D-ribulos-1-ylimino)methylamino]-1-(5-phospho-beta-D-ribosyl)imidazole-4-carboxamide [RHEA:15469]
Step 5 of 9: imidazole glycerol-phosphate synthase (EC 4.3.2.10). Genes: hisF (PSAL_012730, A0A418SCD5)
  5-[(5-phospho-1-deoxy-D-ribulos-1-ylimino)methylamino]-1-(5-phospho-beta-D-ribosyl)imidazole-4-carboxamide + L-glutamine = D-erythro-1-(imidazol-4-yl)glycerol 3-phosphate + 5-amino-1-(5-phospho-beta-D-ribosyl)imidazole-4-carboxamide + L-glutamate + H(+) [RHEA:24793]
Step 5 of 9: imidazole glycerol-phosphate synthase (EC 4.3.2.10); glutaminase (EC 3.5.1.2). Genes: hisH (PSAL_012690, A0A418SCA1)
  5-[(5-phospho-1-deoxy-D-ribulos-1-ylimino)methylamino]-1-(5-phospho-beta-D-ribosyl)imidazole-4-carboxamide + L-glutamine = D-erythro-1-(imidazol-4-yl)glycerol 3-phosphate + 5-amino-1-(5-phospho-beta-D-ribosyl)imidazole-4-carboxamide + L-glutamate + H(+) [RHEA:24793]
  L-glutamine + H2O = L-glutamate + NH4(+) [RHEA:15889]
Step 6 of 9: imidazoleglycerol-phosphate dehydratase (EC 4.2.1.19). Genes: hisB (PSAL_012680, A0A418SCA9)
  D-erythro-1-(imidazol-4-yl)glycerol 3-phosphate = 3-(imidazol-4-yl)-2-oxopropyl phosphate + H2O [RHEA:11040]
Step 7 of 9: histidinol-phosphate transaminase (EC 2.6.1.9). Genes: hisC_4 (PSAL_033280, A0A418SHZ3), hisC_3 (PSAL_032520, A0A418SJ22)
  L-histidinol phosphate + 2-oxoglutarate = 3-(imidazol-4-yl)-2-oxopropyl phosphate + L-glutamate [RHEA:23744]
Step 8 of 9: histidinol-phosphatase (EC 3.1.3.15). Genes: hisN (PSAL_022220, A0A418SKZ9)
  L-histidinol phosphate + H2O = L-histidinol + phosphate [RHEA:14465]
Step 9 of 9: histidinol dehydrogenase (EC 1.1.1.23). Genes: hisD (PSAL_015560, A0A418SGZ6)
  L-histidinol + 2 NAD(+) + H2O = L-histidine + 2 NADH + 3 H(+) [RHEA:20641]
